One subsystem of EMBL GEMs Mycobacterium peregrinum CSUR P2098, a genome-scale metabolic model of Mycobacterium peregrinum CSUR P2098: 22 reactions and 37 genes.
The model file names no subsystems; reactions are grouped by the subsystem or pathway that their identifiers have in BiGG, VMH, KEGG or MetaCyc, so a group may be only a fragment of its pathway.

reaction | equation | compartment | EC | gene rule | PMID
Alcohol dehydrogenase (ethanol, NADP) | Ethanol + NADP+ <-> Acetaldehyde + H+ + NADPH | cytosol | 1.1.1.1, 1.1.1.184, 1.1.1.2 | WP_055115391.1 or WP_055118995.1 or WP_055120234.1 | -
Enolase | D-Glycerate 2-phosphate <-> H2O + Phosphoenolpyruvate | cytosol | 4.2.1.11 | WP_055116932.1 | -
Pyruvate kinase | ADP + H+ + Phosphoenolpyruvate -> ATP + Pyruvate | cytosol | 2.7.1.40 | WP_055113926.1 | -
L-lactate dehydrogenase | L-Lactate + NAD+ <-> H+ + NADH + Pyruvate | cytosol | 1.1.1.27 | mftD [WP_055109998_1] | -
Pyruvate dehydrogenase | CoA + NAD+ + Pyruvate -> Acetyl-CoA + CO2 + NADH | cytosol | 2.3.1.12 | WP_055110494.1 and WP_055115115.1 and WP_055115189.1 | -
Phosphoenolpyruvate synthase | ATP + H2O + Pyruvate -> AMP + 2 H+ + Phosphoenolpyruvate + Phosphate | cytosol | 2.7.9.2 | WP_055111125.1 or WP_055114159.1 | -
Glycine-cleavage complex | NAD+ + Dihydrolipolprotein -> H+ + NADH + Lipoylprotein | cytosol | 1.8.1.4 | WP_082449161.1 or (WP_055109560.1 and WP_082449206.1) | -
Hexokinase (D-glucose:ATP) | ATP + D-Glucose -> ADP + D-Glucose 6-phosphate + H+ | cytosol | 2.7.1.2 | WP_055110059.1 or WP_055119376.1 | -
Glucose-6-phosphate isomerase | D-Glucose 6-phosphate <-> D-Fructose 6-phosphate | cytosol | 5.3.1.9 | WP_055117262.1 | -
Phosphofructokinase | ATP + D-Fructose 6-phosphate -> ADP + D-Fructose 1,6-bisphosphate + H+ | cytosol | 2.7.1.11 | WP_019343140.1 and WP_082448974.1 | -
Fructose-bisphosphate aldolase | D-Fructose 1,6-bisphosphate <-> Dihydroxyacetone phosphate + Glyceraldehyde 3-phosphate | cytosol | 4.1.2.13 | WP_055111646.1 or WP_055114370.1 | -
Triose-phosphate isomerase | Dihydroxyacetone phosphate <-> Glyceraldehyde 3-phosphate | cytosol | 5.3.1.1 | WP_055113686.1 | -
Glyceraldehyde-3-phosphate dehydrogenase | Glyceraldehyde 3-phosphate + NAD+ + Phosphate <-> 3-Phospho-D-glyceroyl phosphate + H+ + NADH | cytosol | 1.2.1.59 | WP_055110922.1 or gap [WP_055113682_1] | -
Phosphoglycerate kinase | 3-Phospho-D-glycerate + ATP <-> 3-Phospho-D-glyceroyl phosphate + ADP | cytosol | 2.7.2.3 | WP_055113684.1 | -
Fructose-bisphosphatase | D-Fructose 1,6-bisphosphate + H2O -> D-Fructose 6-phosphate + Phosphate | cytosol | 3.1.3.11 | glpX [WP_055116699_1] | -
PEPCK re | GTP + Oxaloacetate -> CO2 + GDP + Phosphoenolpyruvate | cytosol | 4.1.1.32 | WP_055119540.1 | -
Phosphoglycerate mutase | D-Glycerate 2-phosphate <-> 3-Phospho-D-glycerate | cytosol | 5.4.2.12 | WP_055110473.1 or WP_055114262.1 or WP_055115168.1 or WP_055115547.1 or WP_055119367.1 | -
1,4-alpha-glucan branching enzyme (glycogen -> bglycogen) | Glycogen -> Branching glycogen | cytosol | 2.4.1.18 | WP_055120487.1 | -
Glycogen debranching enzyme (bglycogen -> glycogen) | Branching glycogen -> Glycogen | cytosol | 2.4.1.18 | WP_055118830.1 | -
Glycogen phosphorylase | Glycogen + Phosphate -> D-Glucose 1-phosphate | cytosol | - | WP_055116134.1 or WP_055120487.1 | -
Glucose-1-phosphate adenylyltransferase | ATP + D-Glucose 1-phosphate + H+ -> ADPglucose + Diphosphate | cytosol | 2.7.7.27 | WP_044519796.1 or WP_055118311.1 | -
Glycogen synthase (ADPGlc) | ADPglucose -> ADP + Glycogen + H+ | cytosol | 2.4.1.21 | - | -

Subsystem: Glycolysis / Gluconeogenesis